Organism: Chamaesiphon polymorphus CCALA 037. Proteins placed by automatic annotation (unreviewed entries).

Member: preQ1 synthase (EC 1.7.1.13). Genes: queF (C7B77_21080, A0A2T1G3W9)
  7-aminomethyl-7-carbaguanine + 2 NADP(+) = 7-cyano-7-carbaguanine + 2 NADPH + 3 H(+) [RHEA:13409]
Member: tRNA-guanosine(34) preQ1 transglycosylase (EC 2.4.2.29). Genes: tgt (C7B77_25880, A0A2T1FG83)
  7-aminomethyl-7-carbaguanine + guanosine(34) in tRNA = 7-aminomethyl-7-carbaguanosine(34) in tRNA + guanine [RHEA:24104]
Member: S-adenosylmethionine:tRNA ribosyltransferase-isomerase (EC 2.4.99.17). Genes: queA (C7B77_22490, A0A2T1G0F0)
  7-aminomethyl-7-carbaguanosine(34) in tRNA + S-adenosyl-L-methionine = epoxyqueuosine(34) in tRNA + adenine + L-methionine + 2 H(+) [RHEA:32155]
Member: epoxyqueuosine reductase (EC 1.17.99.6). Genes: queG (C7B77_10470, A0A2T1GGR5)
  epoxyqueuosine(34) in tRNA + AH2 = queuosine(34) in tRNA + A + H2O [RHEA:32159]

Pathway: tRNA-queuosine biosynthesis (trna modification) in Chamaesiphon polymorphus CCALA 037.
